Protein homeostasis > ubiquitin-proteasome system > ubiquitin-fold protein conjugation > UFM conjugation > UFM-ligase E3 protein
Lotus japonicus, MapMan bin assignment (MapMan store resource 543)

Identifier: 19.2.2.6.4
Parent bin: Protein homeostasis > ubiquitin-proteasome system > ubiquitin-fold protein conjugation > UFM conjugation

Genes assigned to this bin (1):
- lotjagi2g1v0367000
